Peptidoglycan biosynthesis in Klebsiella africana
Subsystem of 2489010.4 (emmamglass/ProbioticsAndWomensHealth), a genome-scale metabolic model of Klebsiella africana. It holds 6 reactions and 13 genes.
The model file names no subsystems; reactions are grouped by the subsystem or pathway that their identifiers have in BiGG, VMH, KEGG or MetaCyc, so a group may be only a fragment of its pathway.
Identifiers like kqv:B8P98_18910 are KEGG genes, often of other species, which seem to stand in for this genome's matching genes.

1. Undecaprenyl-diphosphate phosphohydrolase, EC 3.6.1.27
   Bactoprenyl diphosphate + H2O → Undecaprenylphosphate + Phosphate + 2 H+  (cytosol)
   Genes: kqv:B8P98_18910 or tmai:FVE67_06405 or kpn:KPN_03461 or psed:DM292_00360 or eal:EAKF1_ch0632 or kqv:B8P98_06240

2. Udpmurac(Oyl-L-Ala-D-Gamma-Glu-L-Lys-D-Ala-D-Ala):Undecaprenyl-Phosphate Phospho-N-Acetylmuramoyl-Pentapeptide-Transferase, EC 2.7.8.13
   UDPMurAc(oyl-L-Ala-D-gamma-Glu-L-Lys-D-Ala-D-Ala) + Undecaprenylphosphate ⇌ MurAc(oyl-L-Ala-D-gamma-Glu-L-Lys-D-Ala-D-Ala)-diphospho- undecaprenol + UMP  (cytosol)
   Genes: kqu:AVR78_08670

3. Udp-N-Acetylmuramoyl-L-Alanyl-Gamma-D-Glutamyl-Meso-2,6-Diaminopimeloyl-D-Alanyl-D-Alanine:Undecaprenyl-Phosphate Phospho-N-Acetylmuramoyl-Pentapeptide-Transferase, EC 2.7.8.13
   Undecaprenylphosphate + UDP-N-acetylmuramoyl-L-alanyl-D-glutamyl-6-carboxy-L-lysyl-D-alanyl- D-alanine ⇌ UMP + Undecaprenyl-diphospho-N-acetylmuramoyl-L-alanyl-D-glutamyl-meso-2-6-diaminopimeloyl-D-alanyl-D-alanine  (cytosol)
   Genes: kqu:AVR78_08670

4. Udp-N-Acetyl-D-Glucosamine:Undecaprenyl-Diphospho-N-Acetylmuramoyl-L-Alanyl-Gamma-D-Glutamyl-Meso-2,6-Diaminopimeloyl-D-Alanyl-D-Alanine 4-Beta-N-Acetylglucosaminlytransferase, EC 2.4.1.227
   Undecaprenyl-diphospho-N-acetylmuramoyl-L-alanyl-D-glutamyl-meso-2-6-diaminopimeloyl-D-alanyl-D-alanine + UDP-N-acetylglucosamine ⇌ Undecaprenyl-diphospho-N-acetylmuramoyl--N-acetylglucosamine-L-ala-D-glu-meso-2-6-diaminopimeloyl-D-ala-D-ala + UDP  (cytosol)
   Genes: lxy:O159_16300 or kqv:B8P98_23255

5. Udp-N-Acetyl-D-Glucosamine:N-Acetyl-Alpha-D-Muramyl(Oyl-L-Ala-Gamma-D-Glu-L-Lys-D-Ala-D-Ala)-Diphosphoundecaprenol 4-Beta-N-Acetylglucosaminlytransferase, EC 2.4.1.227
   MurAc(oyl-L-Ala-D-gamma-Glu-L-Lys-D-Ala-D-Ala)-diphospho- undecaprenol + UDP-N-acetylglucosamine ⇌ Undecaprenyl-diphospho-N-acetylmuramoyl-(N-acetylglucosamine)-L-alanyl-gamma-D-glutamyl-L-lysyl-D-alanyl-D-alanine + UDP  (cytosol)
   Genes: lxy:O159_16300 or kqv:B8P98_23255

6. Udp-N-Acetylmuramoyl-L-Alanyl-D-Glutamyl-L-Lysine:Alanyl-D-Alanine Ligase (Adp-Forming), EC 6.3.2.10
   UDP-N-acetylmuramoyl-L-alanyl-D-glutamyl-L-lysine + ATP + Ala-Ala ⇌ UDP-N-acetylmuramoyl-L-alanyl-D-glutamyl-L-lysyl-D-alanyl-D-alanine + ADP + Phosphate + H+  (cytosol)
   Genes: halk:CUU95_12670 or kva:Kvar_4292 or hmo:HM1_1592 or net:Neut_0908